Regulon: gene14896-v1.0-hybrid targets
Species: Fragaria vesca
Database: PlantRegMap
Method: promoter motif matches that lie in conserved elements or pass the FunTFBS conservation filter

Targets with a functional binding site (FunTFBS) (18):
gene00696-v1.0-hybrid, gene09006-v1.0-hybrid, gene10313-v1.0-hybrid, gene11979-v1.0-hybrid, gene14820-v1.0-hybrid, gene16161-v1.0-hybrid, gene16591-v1.0-hybrid, gene16877-v1.0-hybrid, gene17331-v1.0-hybrid, gene18664-v1.0-hybrid, gene19539-v1.0-hybrid, gene25661-v1.0-hybrid, gene25662-v1.0-hybrid, gene25977-v1.0-hybrid, gene27771-v1.0-hybrid, gene28947-v1.0-hybrid, gene31144-v1.0-hybrid, gene31282-v1.0-hybrid

Targets with a motif in a conserved element (74):
gene08025-v1.0-hybrid, gene24224-v1.0-hybrid, gene03234-v1.0-hybrid, gene09121-v1.0-hybrid, gene15178-v1.0-hybrid, gene26887-v1.0-hybrid, gene31742-v1.0-hybrid, gene15427-v1.0-hybrid, gene23827-v1.0-hybrid, gene00326-v1.0-hybrid, gene22927-v1.0-hybrid, gene18606-v1.0-hybrid, gene01555-v1.0-hybrid, gene27379-v1.0-hybrid, gene28930-v1.0-hybrid, gene23496-v1.0-hybrid, gene29503-v1.0-hybrid, gene05045-v1.0-hybrid, gene00607-v1.0-hybrid, gene32240-v1.0-hybrid, gene03456-v1.0-hybrid, gene31676-v1.0-hybrid, gene09014-v1.0-hybrid, gene29410-v1.0-hybrid, gene05625-v1.0-hybrid,
gene13617-v1.0-hybrid, gene21039-v1.0-hybrid, gene08652-v1.0-hybrid, gene17319-v1.0-hybrid, gene00855-v1.0-hybrid, gene24386-v1.0-hybrid, gene12595-v1.0-hybrid, gene01896-v1.0-hybrid, gene09145-v1.0-hybrid, gene32210-v1.0-hybrid, gene01783-v1.0-hybrid, gene04193-v1.0-hybrid, gene15290-v1.0-hybrid, gene32571-v1.0-hybrid, gene27801-v1.0-hybrid, gene01078-v1.0-hybrid, gene26118-v1.0-hybrid, gene19747-v1.0-hybrid, gene11795-v1.0-hybrid, gene10128-v1.0-hybrid, gene11287-v1.0-hybrid, gene10781-v1.0-hybrid, gene18254-v1.0-hybrid, gene13304-v1.0-hybrid, gene28447-v1.0-hybrid,
gene23410-v1.0-hybrid, gene11412-v1.0-hybrid, gene19428-v1.0-hybrid, gene26888-v1.0-hybrid, gene26697-v1.0-hybrid, gene13052-v1.0-hybrid, gene16780-v1.0-hybrid, gene01522-v1.0-hybrid, gene24086-v1.0-hybrid, gene26074-v1.0-hybrid, gene17869-v1.0-hybrid, gene24985-v1.0-hybrid, gene22210-v1.0-hybrid, gene03560-v1.0-hybrid, gene18964-v1.0-hybrid, gene32570-v1.0-hybrid, gene26313-v1.0-hybrid, gene13806-v1.0-hybrid, gene20647-v1.0-hybrid, gene16146-v1.0-hybrid, gene01886-v1.0-hybrid, gene20468-v1.0-hybrid, gene08006-v1.0-hybrid, gene17010-v1.0-hybrid
